Glycosylphosphatidylinositol-anchor biosynthesis in Prolemur simus

Class: Glycolipid biosynthesis. Proteins placed by automatic annotation (unreviewed entries).

Member: phosphatidylinositol N-acetylglucosaminyltransferase (EC 2.4.1.198). Genes: PIGA (A0A8C8YNX7)
  a 1,2-diacyl-sn-glycero-3-phospho-(1D-myo-inositol) + UDP-N-acetyl-alpha-D-glucosamine = a 6-(N-acetyl-alpha-D-glucosaminyl)-1-(1,2-diacyl-sn-glycero-3-phospho)-1D-myo-inositol + UDP + H(+) [RHEA:14789]
Other members. Genes: PIGG (A0A8C8YJY2), PIGA (A0A8C8YSB8), ENSPSMG00000005243.1 (A0A8C8YSE9), PIGO (A0A8C8YTR2), PIGX (A0A8C8YWM8), PIGV (A0A8C8YYN5), PIGF (A0A8C8Z9V8), PIGH (A0A8C8ZC61), PIGW (A0A8C8ZEV2), PIGP (A0A8C8ZH05), PIGK (A0A8C8ZR48), PIGU (A0A8C8ZZY4), PIGN (A0A8C9AIB3), PIGC (A0A8C9DJD9)
